Organism: Homo sapiens
Modification: phosphorylation
Evidence: text mining, prediction, high-throughput screens or automatic expansion of pathway diagrams; not curated as such by hand; the effect may be indirect

Proteins and sites reported downstream:
1. NCOR2: Ser2452 [Sparser; PMID 23041317]

Upstream protein: PSMC5
Protein name: 26S proteasome regulatory subunit 8